Path2Models BMID000000142009: Aminoacyl-tRNA biosynthesis
Organism: Aeropyrum pernix (strain ATCC 700893 / DSM 11879 / JCM 9820 / NBRC 100138 / K1)
25 reactions and 47 genes.
The model assigns no subsystems; reactions are grouped by the KEGG pathway of their KEGG reaction, so a group may be only a fragment of its pathway. Arrows are two-way because the pipeline did not curate directions.

1. L-Cysteine:tRNA(Cys) ligase (AMP-forming), EC 6.1.1.16
   H(+) + ATP + L-cysteine zwitterion + tRNA(Cys) ⇌ diphosphate(3-) + AMP + L-cysteinyl-tRNA(Cys)  (intracellular)
   Genes: APE_1592_1 or MetaCyc_GJD6_1084_MONOMER

2. L-glutamate:tRNA(Glu) ligase (AMP-forming), EC 6.1.1.17, 6.1.1.24
   ATP + L-glutamate + tRNA(Glu) ⇌ diphosphate(3-) + AMP + L-glutamyl-tRNA(Glu)  (intracellular)
   Genes: APE_2317_1 or MetaCyc_GJD6_1563_MONOMER

3. Glu-tRNA(Gln):L-glutamine amido-ligase(ADP-forming), EC 6.3.5.7
   H2O + ATP + L-glutamine zwitterion + L-glutamyl-tRNA(Glu) ⇌ 2 H(+) + ADP + L-glutamate + Gln-tRNA(Gln) + phosphate  (intracellular)
   Genes: APE_RS05755 [APE_1716] or APE_1717_1 or gatB [APE_1718] or gatD [APE_2200] or gatE [APE_2202] or MetaCyc_GJD6_1160_MONOMER or MetaCyc_GJD6_1161_MONOMER or MetaCyc_GJD6_1486_MONOMER or MetaCyc_GJD6_1487_MONOMER

4. L-Glutamine:tRNA(Gln) ligase (AMP-forming), EC 6.1.1.18
   H(+) + diphosphate(3-) + AMP + Gln-tRNA(Gln) ⇌ ATP + L-glutamine zwitterion + tRNA(Gln)  (intracellular)

5. Asp-tRNA(Asn):L-glutamine amido-ligase (ADP-forming), EC 6.3.5.6
   H2O + ATP + L-glutamine zwitterion + L-aspartyl-tRNA(Asn) ⇌ 2 H(+) + ADP + L-glutamate + Asn-tRNA(Asn) + phosphate  (intracellular)
   Genes: APE_RS05755 [APE_1716] or APE_1717_1 or gatB [APE_1718] or MetaCyc_GJD6_1160_MONOMER or MetaCyc_GJD6_1486_MONOMER or MetaCyc_GJD6_1487_MONOMER

6. L-Asparagine:tRNA(Asn) ligase (AMP-forming), EC 6.1.1.22
   H(+) + diphosphate(3-) + AMP + Asn-tRNA(Asn) ⇌ L-asparagine zwitterion + ATP + tRNA(Asn)  (intracellular)

7. L-Aspartate:tRNAAsp ligase (AMP-forming), EC 6.1.1.-, 6.1.1.23
   ATP + L-aspartate(1-) + tRNA(Asn) ⇌ diphosphate(3-) + AMP + L-aspartyl-tRNA(Asn)  (intracellular)
   Genes: MetaCyc_GJD6_1481_MONOMER

8. L-Aspartate:tRNA(Asp) ligase (AMP-forming), EC 6.1.1.12, 6.1.1.23
   ATP + L-aspartate(1-) + tRNA(Asp) ⇌ diphosphate(3-) + AMP + L-aspartyl-tRNA(Asn)  (intracellular)
   Genes: APE_2192_1 or MetaCyc_GJD6_1481_MONOMER

9. L-Isoleucine:tRNA(Ile) ligase (AMP-forming), EC 6.1.1.5
   H(+) + diphosphate(3-) + AMP + L-isoleucyl-tRNA(Ile) ⇌ L-isoleucine zwitterion + ATP + tRNA(Ile)  (intracellular)
   Genes: ileS [APE_0374] or MetaCyc_GJD6_283_MONOMER

10. L-Histidine:tRNA(His) ligase (AMP-forming), EC 6.1.1.21
   H(+) + diphosphate(3-) + AMP + L-histidyl-tRNA(His) ⇌ L-histidine zwitterion + ATP + tRNA(His)  (intracellular)
   Genes: APE_0662_1 or MetaCyc_GJD6_481_MONOMER

11. L-Phenylalanine:tRNA(Ala) ligase (AMP-forming), EC 6.1.1.20
   H(+) + diphosphate(3-) + AMP + L-phenylalanyl-tRNA(Phe) ⇌ ATP + tRNA(Phe) + L-phenylalanine  (intracellular)
   Genes: APE_2302_1 or pheT [APE_2305] or MetaCyc_GJD6_1553_MONOMER or MetaCyc_GJD6_1554_MONOMER

12. L-Arginine:tRNA(Arg) ligase (AMP-forming), EC 6.1.1.19
   2 H(+) + diphosphate(3-) + AMP + Arg-tRNA(Arg) ⇌ ATP + L-argininium(1+) + tRNA(Arg)  (intracellular)
   Genes: APE_RS05900 [APE_1756] or MetaCyc_GJD6_1188_MONOMER

13. glycine:tRNA(Gly) ligase (AMP-forming), EC 6.1.1.14
   H(+) + diphosphate(3-) + AMP + glycyl-tRNA(Gly) ⇌ glycine + ATP + tRNA(Gly)  (intracellular)
   Genes: glyS [APE_1639] or MetaCyc_GJD6_1115_MONOMER

14. L-Serine:tRNA(Ser) ligase (AMP-forming), EC 6.1.1.11
   H(+) + diphosphate(3-) + AMP + L-seryl-tRNA(Ser) ⇌ ATP + L-serine + tRNA(Ser)  (intracellular)
   Genes: APE_1976_1 or MetaCyc_GJD6_1335_MONOMER

15. L-serine:tRNASec ligase (AMP-forming), EC 6.1.1.11
   H(+) + ATP + L-serine + tRNA(Sec) ⇌ diphosphate(3-) + AMP + L-seryl-tRNA(Sec)  (intracellular)
   Genes: APE_1976_1 or MetaCyc_GJD6_1335_MONOMER

16. L-Methionine:tRNAMet ligase (AMP-forming), EC 6.1.1.10
   H(+) + diphosphate(3-) + AMP + Met-tRNA(Met) ⇌ ATP + L-methionine zwitterion + tRNA(Met)  (intracellular)
   Genes: metG [APE_1129] or MetaCyc_GJD6_786_MONOMER

17. L-Valine:tRNAVal ligase (AMP-forming), EC 6.1.1.9
   H(+) + diphosphate(3-) + AMP + L-valyl-tRNA(Val) ⇌ L-valine zwitterion + ATP + tRNA(Val)  (intracellular)
   Genes: APE_1805_1 or MetaCyc_GJD6_1217_MONOMER

18. L-Alanine:tRNA(Ala) ligase (AMP-forming), EC 6.1.1.7
   H(+) + diphosphate(3-) + AMP + Ala-tRNA(Ala) ⇌ ATP + L-alanine zwitterion + tRNA(Ala)  (intracellular)
   Genes: alaS [APE_2166] or MetaCyc_GJD6_1462_MONOMER

19. L-Lysine:tRNALys ligase (AMP-forming), EC 6.1.1.6
   H(+) + ATP + L-lysinium(1+) + MNXM95609 ⇌ diphosphate(3-) + AMP + L-lysyl-tRNA(Lys)  (intracellular)
   Genes: APE_0161_1 or MetaCyc_GJD6_114_MONOMER

20. L-Leucine:tRNA(Leu) ligase (AMP-forming), EC 6.1.1.4
   H(+) + diphosphate(3-) + AMP + Leu-tRNA(Leu) ⇌ L-leucine zwitterion + ATP + tRNA(Leu)  (intracellular)
   Genes: leuS [APE_1015] or MetaCyc_GJD6_737_MONOMER

21. L-Threonine:tRNA(Thr) ligase (AMP-forming), EC 6.1.1.3
   H(+) + diphosphate(3-) + AMP + L-threonyl-tRNA(Thr) ⇌ L-threonine zwitterion + ATP + tRNA(Thr)  (intracellular)
   Genes: APE_0809_1 or MetaCyc_GJD6_588_MONOMER

22. L-Tryptophan -tRNA(Trp) ligase (AMP-forming), EC 6.1.1.2
   H(+) + diphosphate(3-) + AMP + L-tryptophyl-tRNA(Trp) ⇌ ATP + tRNA(Trp) + L-tryptophan zwitterion  (intracellular)
   Genes: APE_2461_1 or MetaCyc_GJD6_1652_MONOMER

23. L-Tyrosine:tRNA(Tyr) ligase (AMP-forming), EC 6.1.1.1
   H(+) + diphosphate(3-) + AMP + L-tyrosyl-tRNA(Tyr) ⇌ ATP + L-tyrosine zwitterion + tRNA(Tyr)  (intracellular)
   Genes: APE_2074_1 or MetaCyc_GJD6_1400_MONOMER

24. L-proline:tRNA(Pro) ligase (AMP-forming), EC 6.1.1.15
   H(+) + diphosphate(3-) + AMP + L-prolyl-tRNA(Pro) ⇌ L-proline + ATP + tRNA(Pro)  (intracellular)
   Genes: proS [APE_2328] or MetaCyc_GJD6_1570_MONOMER

25. L-Glutamate:tRNA(Gln) ligase (AMP-forming), EC 6.1.1.24
   H(+) + ATP + tRNA(Gln) + L-glutamate ⇌ diphosphate(3-) + AMP + L-glutamyl-tRNA(Glu)  (intracellular)

Genes: APE_2317_1, MetaCyc_GJD6_1563_MONOMER, ileS, MetaCyc_GJD6_283_MONOMER, APE_0662_1, MetaCyc_GJD6_481_MONOMER, APE_2302_1, pheT, MetaCyc_GJD6_1553_MONOMER, MetaCyc_GJD6_1554_MONOMER, APE_RS05900, MetaCyc_GJD6_1188_MONOMER, APE_1592_1, MetaCyc_GJD6_1084_MONOMER, glyS, MetaCyc_GJD6_1115_MONOMER, APE_2192_1, MetaCyc_GJD6_1481_MONOMER, APE_1976_1, MetaCyc_GJD6_1335_MONOMER, metG, MetaCyc_GJD6_786_MONOMER, APE_1805_1, MetaCyc_GJD6_1217_MONOMER, alaS, MetaCyc_GJD6_1462_MONOMER, APE_0161_1, MetaCyc_GJD6_114_MONOMER, leuS, MetaCyc_GJD6_737_MONOMER, APE_0809_1, MetaCyc_GJD6_588_MONOMER, APE_2461_1, MetaCyc_GJD6_1652_MONOMER, APE_2074_1, MetaCyc_GJD6_1400_MONOMER, proS, MetaCyc_GJD6_1570_MONOMER, APE_RS05755, APE_1717_1, gatB, gatD, gatE, MetaCyc_GJD6_1160_MONOMER, MetaCyc_GJD6_1161_MONOMER, MetaCyc_GJD6_1486_MONOMER, MetaCyc_GJD6_1487_MONOMER